Organism: Manihot esculenta
Source: PlantRegMap
Method: promoter scan with the factor's binding motif, no further support

Genes with the motif in their promoter (338):
Manes.16G039100 Manes.08G162600 Manes.17G052000 Manes.06G028300 Manes.10G008400 Manes.S019800 Manes.09G179400 Manes.04G064900 Manes.02G170300 Manes.01G102300 Manes.15G010200 Manes.01G110700 Manes.06G094000 Manes.11G123100 Manes.05G174300 Manes.12G132500 Manes.09G080200 Manes.05G155800 Manes.12G092800 Manes.01G127200 Manes.09G109300 Manes.14G139400 Manes.08G168300 Manes.12G118400 Manes.04G100000
Manes.03G015600 Manes.09G130500 Manes.03G005600 Manes.01G157300 Manes.07G111600 Manes.05G111000 Manes.06G038100 Manes.01G252100 Manes.16G077500 Manes.05G079700 Manes.06G041100 Manes.14G000400 Manes.05G178800 Manes.11G159900 Manes.14G118500 Manes.04G000200 Manes.S023500 Manes.09G164500 Manes.05G018900 Manes.16G100000 Manes.02G043500 Manes.15G019800 Manes.05G145000 Manes.10G048400 Manes.14G130700
Manes.08G150400 Manes.04G000600 Manes.16G084500 Manes.01G104800 Manes.10G147100 Manes.03G059800 Manes.12G110500 Manes.03G204400 Manes.13G051900 Manes.05G009300 Manes.05G017700 Manes.18G043500 Manes.02G127300 Manes.08G143700 Manes.09G036800 Manes.01G104100 Manes.13G121300 Manes.04G003800 Manes.08G014200 Manes.09G065700 Manes.06G139400 Manes.08G059200 Manes.14G117300 Manes.10G116900 Manes.02G141300
Manes.06G145800 Manes.15G110900 Manes.09G047600 Manes.01G110600 Manes.01G222600 Manes.01G013100 Manes.05G169000 Manes.14G114400 Manes.04G094400 Manes.14G138500 Manes.12G037100 Manes.13G096000 Manes.15G108900 Manes.17G008700 Manes.11G143700 Manes.15G146200 Manes.03G204200 Manes.02G172000 Manes.11G105300 Manes.05G066300 Manes.10G047500 Manes.04G157600 Manes.06G134200 Manes.05G005700 Manes.11G086500
Manes.02G084300 Manes.13G055300 Manes.03G001000 Manes.09G155800 Manes.16G029500 Manes.14G117400 Manes.12G041500 Manes.18G120700 Manes.10G101500 Manes.05G007900 Manes.S020200 Manes.08G101300 Manes.01G094900 Manes.14G077400 Manes.11G107600 Manes.09G098500 Manes.09G061400 Manes.03G019900 Manes.18G142000 Manes.17G098100 Manes.11G053800 Manes.03G070900 Manes.14G122800 Manes.02G170400 Manes.05G148800
Manes.15G132100 Manes.12G102400 Manes.15G115400 Manes.17G003000 Manes.16G097000 Manes.02G070900 Manes.02G177500 Manes.15G184600 Manes.15G081600 Manes.01G067400 Manes.11G109400 Manes.04G116100 Manes.15G082400 Manes.03G014500 Manes.05G062300 Manes.14G145800 Manes.05G075200 Manes.04G078400 Manes.09G061100 Manes.01G076000 Manes.12G066600 Manes.09G053600 Manes.12G067000 Manes.05G170000 Manes.08G028400
Manes.08G094700 Manes.02G132300 Manes.04G045800 Manes.12G010900 Manes.10G030400 Manes.14G005500 Manes.16G073400 Manes.08G100600 Manes.02G193500 Manes.01G179800 Manes.01G226000 Manes.09G138300 Manes.08G124200 Manes.S045100 Manes.13G012100 Manes.05G069500 Manes.16G089100 Manes.08G121900 Manes.06G122100 Manes.05G145700 Manes.16G084400 Manes.03G060100 Manes.01G063200 Manes.16G029600 Manes.S065800
Manes.06G066100 Manes.02G193800 Manes.09G080300 Manes.11G074500 Manes.06G091500 Manes.04G001900 Manes.16G081600 Manes.06G146700 Manes.09G037700 Manes.01G172400 Manes.10G141000 Manes.14G154200 Manes.06G061100 Manes.07G141700 Manes.02G139800 Manes.12G026900 Manes.01G197800 Manes.12G012600 Manes.06G146000 Manes.16G007500 Manes.16G028200 Manes.13G031100 Manes.12G070800 Manes.17G030700 Manes.17G123500
Manes.02G041200 Manes.09G021900 Manes.03G188600 Manes.07G010800 Manes.15G188600 Manes.03G114000 Manes.01G210800 Manes.01G086400 Manes.15G063300 Manes.12G074300 Manes.02G108700 Manes.S001300 Manes.02G120200 Manes.08G026300 Manes.09G057800 Manes.12G073500 Manes.04G005600 Manes.12G019300 Manes.11G086000 Manes.16G062700 Manes.09G036600 Manes.02G170500 Manes.11G079300 Manes.01G106200 Manes.05G146400
Manes.05G163700 Manes.12G105000 Manes.06G051700 Manes.02G041300 Manes.09G135000 Manes.09G003900 Manes.11G010300 Manes.08G166900 Manes.01G254400 Manes.16G128400 Manes.08G056600 Manes.03G001500 Manes.10G080900 Manes.12G153500 Manes.10G017600 Manes.15G013700 Manes.06G158500 Manes.14G153200 Manes.01G053200 Manes.13G137300 Manes.15G018300 Manes.15G132700 Manes.04G055500 Manes.08G141000 Manes.02G072900
Manes.03G059700 Manes.08G159600 Manes.15G110500 Manes.02G171400 Manes.05G065400 Manes.15G063200 Manes.03G048800 Manes.02G108400 Manes.07G081700 Manes.09G029300 Manes.02G111500 Manes.15G009400 Manes.03G006000 Manes.14G049000 Manes.03G085200 Manes.02G157500 Manes.12G136800 Manes.15G182900 Manes.05G111700 Manes.S039900 Manes.13G066000 Manes.11G152600 Manes.17G049900 Manes.09G032500 Manes.12G050400
Manes.08G003000 Manes.08G083100 Manes.07G119700 Manes.15G023000 Manes.05G047200 Manes.03G084700 Manes.12G057300 Manes.03G080800 Manes.S053000 Manes.07G004000 Manes.06G026100 Manes.11G085900 Manes.02G114700 Manes.16G037800 Manes.08G041700 Manes.12G071800 Manes.06G072900 Manes.02G204000 Manes.03G043200 Manes.09G137000 Manes.03G085500 Manes.01G263400 Manes.10G122700 Manes.08G056400 Manes.16G132400
Manes.10G010900 Manes.09G079300 Manes.12G001200 Manes.05G077100 Manes.09G164900 Manes.09G032600 Manes.03G096700 Manes.06G067000 Manes.12G036400 Manes.02G052900 Manes.02G105400 Manes.15G112400 Manes.11G111200 Manes.14G145700 Manes.10G101400 Manes.02G071000 Manes.03G111400 Manes.14G111500 Manes.13G082900 Manes.S057800 Manes.14G004400 Manes.12G088600 Manes.02G152200 Manes.12G073700 Manes.05G110900
Manes.S100200 Manes.15G018200 Manes.14G152200 Manes.18G120600 Manes.06G152900 Manes.13G123000 Manes.18G069800 Manes.02G125700 Manes.12G034400 Manes.13G024700 Manes.01G247300 Manes.15G039800 Manes.12G106200

Regulon: Manes.18G015400 targets
